Chorismate biosynthesis in Candidatus Synechococcus spongiarum LMB bulk15M

Class: Metabolic intermediate biosynthesis. Proteins placed by automatic annotation (unreviewed entries).

Sub-pathway: chorismate from D-erythrose 4-phosphate and phosphoenolpyruvate
Step 1 of 7: 3-deoxy-7-phosphoheptulonate synthase (EC 2.5.1.54). Genes: BV61_01070 (A0A1T1D303)
  D-erythrose 4-phosphate + phosphoenolpyruvate + H2O = 7-phospho-2-dehydro-3-deoxy-D-arabino-heptonate + phosphate [RHEA:14717]
Step 3 of 7: 3-dehydroquinate dehydratase (EC 4.2.1.10). Genes: aroQ (BV61_06175, A0A1T1CFZ8)
  3-dehydroquinate = 3-dehydroshikimate + H2O [RHEA:21096]
Step 4 of 7: shikimate dehydrogenase (NADP(+)) (EC 1.1.1.25). Genes: aroE (BV61_06795, A0A1T1CBU8)
  shikimate + NADP(+) = 3-dehydroshikimate + NADPH + H(+) [RHEA:17737]
Step 5 of 7: shikimate kinase (EC 2.7.1.71). Genes: aroK (BV61_04985, A0A1T1CRD3)
  shikimate + ATP = 3-phosphoshikimate + ADP + H(+) [RHEA:13121]
Step 6 of 7: 3-phosphoshikimate 1-carboxyvinyltransferase (EC 2.5.1.19). Genes: aroA (BV61_03405, A0A1T1CZQ2)
  3-phosphoshikimate + phosphoenolpyruvate = 5-O-(1-carboxyvinyl)-3-phosphoshikimate + phosphate [RHEA:21256]
Step 7 of 7: chorismate synthase (EC 4.2.3.5). Genes: aroC (BV61_01470, A0A1T1D377)
  5-O-(1-carboxyvinyl)-3-phosphoshikimate = chorismate + phosphate [RHEA:21020]
